Organism: Methylocystis heyeri. Proteins placed by automatic annotation (unreviewed entries).

Sub-pathway: thiamine phosphate from 4-amino-2-methyl-5-diphosphomethylpyrimidine and 4-methyl-5-(2-phosphoethyl)-thiazole
Step 1 of 1: thiamine phosphate synthase (EC 2.5.1.3). Genes: H2LOC_013285 (A0A6B8KJ61)
  4-methyl-5-(2-phosphooxyethyl)-thiazole + 4-amino-2-methyl-5-(diphosphooxymethyl)pyrimidine + H(+) = thiamine phosphate + diphosphate [RHEA:22328]
  2-(2-carboxy-4-methylthiazol-5-yl)ethyl phosphate + 4-amino-2-methyl-5-(diphosphooxymethyl)pyrimidine + 2 H(+) = thiamine phosphate + CO2 + diphosphate [RHEA:47848]
  2-[(2R,5Z)-2-carboxy-4-methylthiazol-5(2H)-ylidene]ethyl phosphate + 4-amino-2-methyl-5-(diphosphooxymethyl)pyrimidine + 2 H(+) = thiamine phosphate + CO2 + diphosphate [RHEA:47844]

Sub-pathway: thiamine diphosphate from thiamine phosphate
Step 1 of 1: thiamine-phosphate kinase (EC 2.7.4.16). Genes: thiL (H2LOC_006700, A0A6B8KG53)
  thiamine phosphate + ATP = thiamine diphosphate + ADP [RHEA:15913]

Not placed at a step:
Member: phosphomethylpyrimidine synthase (EC 4.1.99.17). Genes: thiC (H2LOC_001855, A0A6B8K9Y0)
  5-amino-1-(5-phospho-beta-D-ribosyl)imidazole + S-adenosyl-L-methionine = 4-amino-2-methyl-5-(phosphooxymethyl)pyrimidine + CO + 5'-deoxyadenosine + formate + L-methionine + 3 H(+) [RHEA:24840]
Member: thiazole synthase (EC 2.8.1.10). Genes: thiG (H2LOC_013280, A0A6B8KG59)
  [ThiS sulfur-carrier protein]-C-terminal-Gly-aminoethanethioate + 2-iminoacetate + 1-deoxy-D-xylulose 5-phosphate = [ThiS sulfur-carrier protein]-C-terminal Gly-Gly + 2-[(2R,5Z)-2-carboxy-4-methylthiazol-5(2H)-ylidene]ethyl phosphate + 2 H2O + H(+) [RHEA:26297]
Other members. Genes: thiD (H2LOC_009470, A0A6B8KHD6)

Pathway: thiamine diphosphate biosynthesis (cofactor biosynthesis) in Methylocystis heyeri.
